One subsystem of KBase model GCF_001420995.1, a genome-scale metabolic model of Pseudonocardia sp. EC080619-01: 64 reactions and 116 genes.
The model file names no subsystems; reactions are grouped by the subsystem or pathway that their identifiers have in BiGG, VMH, KEGG or MetaCyc, so a group may be only a fragment of its pathway.

1. L-methionine R-oxide transport via ABC system
   H2O [cytosol] + ATP [cytosol] + L-methionine R-oxide [extracellular space] => ADP [cytosol] + Phosphate [cytosol] + H+ [cytosol] + L-methionine R-oxide [cytosol]
   Genes: AD017_RS21930 and AD017_RS21940

2. Lead (Pb+2) ABC transporter
   H2O [cytosol] + ATP [cytosol] + Pb [cytosol] => ADP [cytosol] + Phosphate [cytosol] + H+ [cytosol] + Pb [extracellular space]
   Genes: AD017_RS14385 and AD017_RS20565 and AD017_RS07530 and AD017_RS29560 and AD017_RS30120 and AD017_RS11935 and AD017_RS30125 and AD017_RS11165

3. arsenobetaine transport in via proton symport
   H+ [extracellular space] + ARSENOBETAINE [extracellular space] <=> H+ [cytosol] + ARSENOBETAINE [cytosol]
   Genes: AD017_RS25490

4. oligopeptide-transporting ATPase, EC 3.6.3.23, 3.A.1.5.-
   H2O [cytosol] + ATP [cytosol] + L-alanylglycine [extracellular space] => ADP [cytosol] + Phosphate [cytosol] + H+ [cytosol] + L-alanylglycine [cytosol]
   Genes: (AD017_RS22885 and AD017_RS09160 and AD017_RS27035 and AD017_RS22175 and AD017_RS11690 and AD017_RS27955 and AD017_RS21320) or (AD017_RS21990 and AD017_RS28170) or (AD017_RS21325 and AD017_RS11695 and AD017_RS22890 and AD017_RS27030 and AD017_RS27950) or (AD017_RS17415 and AD017_RS27020 and AD017_RS11710 and AD017_RS31415 and AD017_RS21340 and AD017_RS27935) or (AD017_RS15970 and AD017_RS14115 and AD017_RS15885 and AD017_RS22160 and AD017_RS22075 and AD017_RS09175 and AD017_RS21980 and AD017_RS22895 and AD017_RS28160)

5. Dipeptide transport via ABC system (ala-thr), EC 3.A.1.5.-
   H2O [cytosol] + ATP [cytosol] + ala-L-Thr-L [extracellular space] => ADP [cytosol] + Phosphate [cytosol] + H+ [cytosol] + ala-L-Thr-L [cytosol]
   Genes: (AD017_RS22885 and AD017_RS09160 and AD017_RS27035 and AD017_RS22175 and AD017_RS11690 and AD017_RS27955 and AD017_RS21320) or (AD017_RS21990 and AD017_RS28170) or (AD017_RS21325 and AD017_RS11695 and AD017_RS22890 and AD017_RS27030 and AD017_RS27950) or (AD017_RS17415 and AD017_RS27020 and AD017_RS11710 and AD017_RS31415 and AD017_RS21340 and AD017_RS27935) or (AD017_RS15970 and AD017_RS14115 and AD017_RS15885 and AD017_RS22160 and AD017_RS22075 and AD017_RS09175 and AD017_RS21980 and AD017_RS22895 and AD017_RS28160)

6. Dipeptide transport via ABC system (ala-glu), EC 3.A.1.5.-
   H2O [cytosol] + ATP [cytosol] + ala-L-glu-L [extracellular space] => ADP [cytosol] + Phosphate [cytosol] + H+ [cytosol] + ala-L-glu-L [cytosol]
   Genes: (AD017_RS22885 and AD017_RS09160 and AD017_RS27035 and AD017_RS22175 and AD017_RS11690 and AD017_RS27955 and AD017_RS21320) or (AD017_RS21990 and AD017_RS28170) or (AD017_RS21325 and AD017_RS11695 and AD017_RS22890 and AD017_RS27030 and AD017_RS27950) or (AD017_RS17415 and AD017_RS27020 and AD017_RS11710 and AD017_RS31415 and AD017_RS21340 and AD017_RS27935) or (AD017_RS15970 and AD017_RS14115 and AD017_RS15885 and AD017_RS22160 and AD017_RS22075 and AD017_RS09175 and AD017_RS22895 and AD017_RS21980 and AD017_RS28160)

7. salicin transport via PEP:Pyr PTS
   Phosphoenolpyruvate [cytosol] + Salicin [extracellular space] <=> Pyruvate [cytosol] + Salicin-6P [cytosol]
   Genes: AD017_RS04545 and AD017_RS14790

8. oligopeptide-transporting ATPase, EC 3.6.3.23, 3.A.1.5.-
   H2O [cytosol] + ATP [cytosol] + Cys-Gly [extracellular space] => ADP [cytosol] + Phosphate [cytosol] + H+ [cytosol] + Cys-Gly [cytosol]
   Genes: (AD017_RS22885 and AD017_RS09160 and AD017_RS27035 and AD017_RS22175 and AD017_RS11690 and AD017_RS27955 and AD017_RS21320) or (AD017_RS21990 and AD017_RS28170) or (AD017_RS21325 and AD017_RS11695 and AD017_RS22890 and AD017_RS27030 and AD017_RS27950) or (AD017_RS17415 and AD017_RS27020 and AD017_RS11710 and AD017_RS31415 and AD017_RS21340 and AD017_RS27935) or (AD017_RS15970 and AD017_RS14115 and AD017_RS15885 and AD017_RS22160 and AD017_RS22075 and AD017_RS09175 and AD017_RS21980 and AD017_RS22895 and AD017_RS28160)

9. Ammonia transport via diffusion
   NH3 [extracellular space] <=> NH3 [cytosol]
   Genes: AD017_RS05880

10. hexanesulfonate transport via ABC system
   H2O [cytosol] + ATP [cytosol] + hexanesulfonate [extracellular space] => ADP [cytosol] + Phosphate [cytosol] + H+ [cytosol] + hexanesulfonate [cytosol]
   Genes: AD017_RS21950 and AD017_RS31525 and AD017_RS21955 and AD017_RS22130 and AD017_RS31520 and AD017_RS22125 and AD017_RS31515 and AD017_RS21960 and AD017_RS31550 and AD017_RS31470 and AD017_RS22025

11. oligopeptide-transporting ATPase, EC 3.6.3.23, 3.A.1.5.-
   H2O [cytosol] + ATP [cytosol] + Gly-Met [extracellular space] => ADP [cytosol] + Phosphate [cytosol] + H+ [cytosol] + Gly-Met [cytosol]
   Genes: (AD017_RS22885 and AD017_RS09160 and AD017_RS27035 and AD017_RS22175 and AD017_RS11690 and AD017_RS27955 and AD017_RS21320) or (AD017_RS21990 and AD017_RS28170) or (AD017_RS21325 and AD017_RS11695 and AD017_RS22890 and AD017_RS27030 and AD017_RS27950) or (AD017_RS17415 and AD017_RS27020 and AD017_RS11710 and AD017_RS31415 and AD017_RS21340 and AD017_RS27935) or (AD017_RS15970 and AD017_RS14115 and AD017_RS15885 and AD017_RS22160 and AD017_RS22075 and AD017_RS09175 and AD017_RS22895 and AD017_RS21980 and AD017_RS28160)

12. cytochrome oxidase bo3 (ubiquinol-8: 2.5 protons)
   0.5 O2 [cytosol] + 2.5 H+ [cytosol] + Ubiquinol-8 [cytosol] => H2O [cytosol] + 2.5 H+ [extracellular space] + Ubiquinone-8 [cytosol]
   Genes: (AD017_RS20790 and AD017_RS28025 and AD017_RS28030 and AD017_RS20795) or AD017_RS05205 or (AD017_RS22625 and AD017_RS22630) or (AD017_RS18580 and AD017_RS28040 and AD017_RS08605 and AD017_RS28035)

13. oligopeptide-transporting ATPase, EC 3.6.3.23, 3.A.1.5.-
   H2O [cytosol] + ATP [cytosol] + ala-L-asp-L [extracellular space] => ADP [cytosol] + Phosphate [cytosol] + H+ [cytosol] + ala-L-asp-L [cytosol]
   Genes: (AD017_RS22885 and AD017_RS09160 and AD017_RS27035 and AD017_RS22175 and AD017_RS11690 and AD017_RS27955 and AD017_RS21320) or (AD017_RS21990 and AD017_RS28170) or (AD017_RS21325 and AD017_RS11695 and AD017_RS22890 and AD017_RS27030 and AD017_RS27950) or (AD017_RS17415 and AD017_RS27020 and AD017_RS11710 and AD017_RS31415 and AD017_RS21340 and AD017_RS27935) or (AD017_RS15970 and AD017_RS14115 and AD017_RS15885 and AD017_RS22160 and AD017_RS22075 and AD017_RS09175 and AD017_RS21980 and AD017_RS22895 and AD017_RS28160)

14. Gly-Phe ABC transporters, EC 3.A.1.5.-
   H2O [cytosol] + ATP [cytosol] + Gly-Phe [extracellular space] => ADP [cytosol] + Phosphate [cytosol] + H+ [cytosol] + Gly-Phe [cytosol]
   Genes: (AD017_RS22885 and AD017_RS09160 and AD017_RS27035 and AD017_RS22175 and AD017_RS11690 and AD017_RS27955 and AD017_RS21320) or (AD017_RS21990 and AD017_RS28170) or (AD017_RS21325 and AD017_RS11695 and AD017_RS22890 and AD017_RS27030 and AD017_RS27950) or (AD017_RS17415 and AD017_RS27020 and AD017_RS11710 and AD017_RS31415 and AD017_RS21340 and AD017_RS27935) or (AD017_RS15970 and AD017_RS14115 and AD017_RS15885 and AD017_RS22160 and AD017_RS22075 and AD017_RS09175 and AD017_RS21980 and AD017_RS22895 and AD017_RS28160)

15. Gly-Cys ABC transporters, EC 3.A.1.5.-
   H2O [cytosol] + ATP [cytosol] + Gly-Cys [extracellular space] => ADP [cytosol] + Phosphate [cytosol] + H+ [cytosol] + Gly-Cys [cytosol]
   Genes: (AD017_RS22885 and AD017_RS09160 and AD017_RS27035 and AD017_RS22175 and AD017_RS11690 and AD017_RS27955 and AD017_RS21320) or (AD017_RS21990 and AD017_RS28170) or (AD017_RS21325 and AD017_RS11695 and AD017_RS22890 and AD017_RS27030 and AD017_RS27950) or (AD017_RS17415 and AD017_RS27020 and AD017_RS11710 and AD017_RS31415 and AD017_RS21340 and AD017_RS27935) or (AD017_RS15970 and AD017_RS14115 and AD017_RS15885 and AD017_RS22160 and AD017_RS22075 and AD017_RS09175 and AD017_RS22895 and AD017_RS21980 and AD017_RS28160)

16. Xanthine ion-coupled transport, EC 2.A.40.-.-
   H+ [extracellular space] + XAN [extracellular space] <=> H+ [cytosol] + XAN [cytosol]
   Genes: AD017_RS00420 and AD017_RS00605

17. oligopeptide-transporting ATPase, EC 3.6.3.23, 3.A.1.5.-
   H2O [cytosol] + ATP [cytosol] + Gly-Gln [extracellular space] => ADP [cytosol] + Phosphate [cytosol] + H+ [cytosol] + Gly-Gln [cytosol]
   Genes: (AD017_RS22885 and AD017_RS09160 and AD017_RS27035 and AD017_RS22175 and AD017_RS11690 and AD017_RS27955 and AD017_RS21320) or (AD017_RS21990 and AD017_RS28170) or (AD017_RS21325 and AD017_RS11695 and AD017_RS22890 and AD017_RS27030 and AD017_RS27950) or (AD017_RS17415 and AD017_RS27020 and AD017_RS11710 and AD017_RS31415 and AD017_RS21340 and AD017_RS27935) or (AD017_RS15970 and AD017_RS14115 and AD017_RS15885 and AD017_RS22160 and AD017_RS22075 and AD017_RS09175 and AD017_RS22895 and AD017_RS21980 and AD017_RS28160)

18. ATP phosphohydrolase (vitamin B12-importing), EC 3.6.3.33
   H2O [cytosol] + ATP [cytosol] + Vitamin B12r [extracellular space] => ADP [cytosol] + Phosphate [cytosol] + H+ [cytosol] + Vitamin B12r [cytosol]
   Genes: AD017_RS23900

19. cytosine transport in via proton symport
   H+ [extracellular space] + Cytosine [extracellular space] <=> H+ [cytosol] + Cytosine [cytosol]
   Genes: AD017_RS07605

20. glycine reversible transport via sodium symport
   Glycine [extracellular space] + Na+ [extracellular space] <=> Glycine [cytosol] + Na+ [cytosol]
   Genes: AD017_RS26185

21. monosaccharide-transporting ATPase, EC 3.6.3.17
   H2O [cytosol] + ATP [cytosol] + Thyminose [extracellular space] => ADP [cytosol] + Phosphate [cytosol] + H+ [cytosol] + Thyminose [cytosol]
   Genes: AD017_RS01775

22. Arsenate transporter
   Arsenate [cytosol] => Arsenate [extracellular space]
   Genes: AD017_RS02085

23. ZN2t4
   Zn2+ [cytosol] + H+ [extracellular space] + K+ [extracellular space] <=> Zn2+ [extracellular space] + H+ [cytosol] + K+ [cytosol]
   Genes: AD017_RS01470

24. Gly-Try ABC transporters, EC 3.A.1.5.-
   H2O [cytosol] + ATP [cytosol] + Gly-Tyr [extracellular space] => ADP [cytosol] + Phosphate [cytosol] + H+ [cytosol] + Gly-Tyr [cytosol]
   Genes: (AD017_RS22885 and AD017_RS09160 and AD017_RS27035 and AD017_RS22175 and AD017_RS11690 and AD017_RS27955 and AD017_RS21320) or (AD017_RS21990 and AD017_RS28170) or (AD017_RS21325 and AD017_RS11695 and AD017_RS22890 and AD017_RS27030 and AD017_RS27950) or (AD017_RS17415 and AD017_RS27020 and AD017_RS11710 and AD017_RS31415 and AD017_RS21340 and AD017_RS27935) or (AD017_RS15970 and AD017_RS14115 and AD017_RS15885 and AD017_RS22160 and AD017_RS22075 and AD017_RS09175 and AD017_RS22895 and AD017_RS21980 and AD017_RS28160)

25. Proton sodium antiport
   H+ [cytosol] + Na+ [extracellular space] <=> H+ [extracellular space] + Na+ [cytosol]
   Genes: (AD017_RS28225 and AD017_RS20025) or AD017_RS28080 or AD017_RS28080

26. Glycine betaine transport via proton symport, reversible, EC 2.A.1.6.-
   H+ [extracellular space] + BET [extracellular space] <=> H+ [cytosol] + BET [cytosol]
   Genes: AD017_RS25490

27. cobalt transport in/out via permease (no H+)
   Co2+ [cytosol] <=> Co2+ [extracellular space]
   Genes: AD017_RS05945 and AD017_RS08795

28. L-methionine S-oxide transport via ABC system
   H2O [cytosol] + ATP [cytosol] + L-Methionine S-oxide [extracellular space] => ADP [cytosol] + Phosphate [cytosol] + H+ [cytosol] + L-Methionine S-oxide [cytosol]
   Genes: AD017_RS21930 and AD017_RS21940

29. chlorideion transport out via diffusion
   Cl- [cytosol] <=> Cl- [extracellular space]
   Genes: AD017_RS22500

30. Transport of a-ketoglutarate, extracellular, EC 2.A.1.6.-
   2-Oxoglutarate [extracellular space] + H+ [extracellular space] <=> 2-Oxoglutarate [cytosol] + H+ [cytosol]
   Genes: AD017_RS11340

31. oligopeptide-transporting ATPase, EC 3.6.3.23, 3.A.1.5.-
   H2O [cytosol] + ATP [cytosol] + Ala-Leu [extracellular space] => ADP [cytosol] + Phosphate [cytosol] + H+ [cytosol] + Ala-Leu [cytosol]
   Genes: (AD017_RS22885 and AD017_RS09160 and AD017_RS27035 and AD017_RS22175 and AD017_RS11690 and AD017_RS27955 and AD017_RS21320) or (AD017_RS21990 and AD017_RS28170) or (AD017_RS21325 and AD017_RS11695 and AD017_RS22890 and AD017_RS27030 and AD017_RS27950) or (AD017_RS17415 and AD017_RS27020 and AD017_RS11710 and AD017_RS31415 and AD017_RS21340 and AD017_RS27935) or (AD017_RS15970 and AD017_RS14115 and AD017_RS15885 and AD017_RS22160 and AD017_RS22075 and AD017_RS09175 and AD017_RS21980 and AD017_RS22895 and AD017_RS28160)

32. nitrate-transporting ATPase, EC 3.6.3.26, 7.3.2.e
   H2O [cytosol] + ATP [cytosol] + Nitrate [extracellular space] => ADP [cytosol] + Phosphate [cytosol] + H+ [cytosol] + Nitrate [cytosol]
   Genes: AD017_RS22105

33. nitrate transport in via proton symport
   H+ [extracellular space] + Nitrate [extracellular space] <=> H+ [cytosol] + Nitrate [cytosol]
   Genes: AD017_RS08675 and AD017_RS04290 and AD017_RS03305

34. cadminum transport out via antiport
   H+ [extracellular space] + K+ [extracellular space] + Cd2+ [cytosol] <=> H+ [cytosol] + K+ [cytosol] + Cd2+ [extracellular space]
   Genes: AD017_RS01470

35. ethanolamine transport in/out via proton symport, EC 2.A.3.5.-
   H+ [extracellular space] + Aminoethanol [extracellular space] <=> H+ [cytosol] + Aminoethanol [cytosol]
   Genes: AD017_RS16895

36. cysteate transport via ABC system
   H2O [cytosol] + ATP [cytosol] + L-Cysteate [extracellular space] => ADP [cytosol] + Phosphate [cytosol] + H+ [cytosol] + L-Cysteate [cytosol]
   Genes: AD017_RS21950 and AD017_RS21955 and AD017_RS31525 and AD017_RS22130 and AD017_RS31520 and AD017_RS22125 and AD017_RS31515 and AD017_RS21960 and AD017_RS31550 and AD017_RS31470 and AD017_RS22025

37. glucose/mannose:H+ permease
   D-Glucose [extracellular space] + H+ [cytosol] + D-Mannose [cytosol] <=> D-Glucose [cytosol] + H+ [extracellular space] + D-Mannose [extracellular space]
   Genes: AD017_RS09495

38. oligopeptide-transporting ATPase, EC 3.6.3.23
   H2O [cytosol] + ATP [cytosol] + gly-asp-L [extracellular space] => ADP [cytosol] + Phosphate [cytosol] + H+ [cytosol] + gly-asp-L [cytosol]
   Genes: (AD017_RS22885 and AD017_RS09160 and AD017_RS27035 and AD017_RS22175 and AD017_RS11690 and AD017_RS27955 and AD017_RS21320) or (AD017_RS21990 and AD017_RS28170) or (AD017_RS21325 and AD017_RS11695 and AD017_RS22890 and AD017_RS27030 and AD017_RS27950) or (AD017_RS17415 and AD017_RS27020 and AD017_RS11710 and AD017_RS31415 and AD017_RS21340 and AD017_RS27935) or (AD017_RS15970 and AD017_RS14115 and AD017_RS15885 and AD017_RS22160 and AD017_RS22075 and AD017_RS09175 and AD017_RS21980 and AD017_RS22895 and AD017_RS28160)

39. MOPS transport via ABC system
   H2O [cytosol] + ATP [cytosol] + MOPS [extracellular space] => ADP [cytosol] + Phosphate [cytosol] + H+ [cytosol] + MOPS [cytosol]
   Genes: AD017_RS21950 and AD017_RS21955 and AD017_RS31525 and AD017_RS22130 and AD017_RS31520 and AD017_RS22125 and AD017_RS31515 and AD017_RS21960 and AD017_RS31550 and AD017_RS31470 and AD017_RS22025

40. Hypoxanthine ion-coupled transport
   H+ [extracellular space] + HYXN [extracellular space] <=> H+ [cytosol] + HYXN [cytosol]
   Genes: AD017_RS10595

41. Dipeptide transport via ABC system (gly-pro-L), EC 3.A.1.5.-
   H2O [cytosol] + ATP [cytosol] + gly-pro-L [extracellular space] => ADP [cytosol] + Phosphate [cytosol] + H+ [cytosol] + gly-pro-L [cytosol]
   Genes: (AD017_RS22885 and AD017_RS09160 and AD017_RS27035 and AD017_RS22175 and AD017_RS11690 and AD017_RS27955 and AD017_RS21320) or (AD017_RS21990 and AD017_RS28170) or (AD017_RS21325 and AD017_RS11695 and AD017_RS22890 and AD017_RS27030 and AD017_RS27950) or (AD017_RS17415 and AD017_RS27020 and AD017_RS11710 and AD017_RS31415 and AD017_RS21340 and AD017_RS27935) or (AD017_RS15970 and AD017_RS14115 and AD017_RS15885 and AD017_RS22160 and AD017_RS22075 and AD017_RS09175 and AD017_RS22895 and AD017_RS21980 and AD017_RS28160)

42. cytochrome-c oxidase (H+/e- = 2), EC 1.9.3.1
   0.5 O2 [cytosol] + 6 H+ [cytosol] + 2 Cytochrome c2+ [cytosol] <=> H2O [cytosol] + 4 H+ [extracellular space] + 2 Cytochrome c3+ [cytosol]
   Genes: AD017_RS22615 and AD017_RS22775 and AD017_RS07420 and AD017_RS26745 and AD017_RS30115

43. D-ribose transport out via ABC system, EC 3.A.1.2.-
   H2O [cytosol] + ATP [cytosol] + D-Ribose [cytosol] => ADP [cytosol] + Phosphate [cytosol] + H+ [cytosol] + D-Ribose [extracellular space]
   Genes: AD017_RS01775

44. Gly-Leu ABC transporters, EC 3.A.1.5.-
   H2O [cytosol] + ATP [cytosol] + Gly-Leu [extracellular space] => ADP [cytosol] + Phosphate [cytosol] + H+ [cytosol] + Gly-Leu [cytosol]
   Genes: (AD017_RS22885 and AD017_RS09160 and AD017_RS27035 and AD017_RS22175 and AD017_RS11690 and AD017_RS27955 and AD017_RS21320) or (AD017_RS21990 and AD017_RS28170) or (AD017_RS21325 and AD017_RS11695 and AD017_RS22890 and AD017_RS27030 and AD017_RS27950) or (AD017_RS17415 and AD017_RS27020 and AD017_RS11710 and AD017_RS31415 and AD017_RS21340 and AD017_RS27935) or (AD017_RS15970 and AD017_RS14115 and AD017_RS15885 and AD017_RS22160 and AD017_RS22075 and AD017_RS09175 and AD017_RS21980 and AD017_RS22895 and AD017_RS28160)

45. Biotin ABC transporter
   H2O [cytosol] + ATP [cytosol] + BIOT [extracellular space] => ADP [cytosol] + Phosphate [cytosol] + H+ [cytosol] + BIOT [cytosol]
   Genes: AD017_RS12755

46. ABC-type manganese permease complex, EC 3.6.3.35, 3.A.1.15.-, 7.2.2.c
   H2O [cytosol] + ATP [cytosol] + Mn2+ [extracellular space] => ADP [cytosol] + Phosphate [cytosol] + Mn2+ [cytosol] + H+ [cytosol]
   Genes: AD017_RS11765 and AD017_RS11775 and AD017_RS11770

47. O2 transport via diffusion
   O2 [extracellular space] <=> O2 [cytosol]

48. Vitamin ABC transport
   H2O [cytosol] + ATP [cytosol] + Vitamin B12 [extracellular space] => ADP [cytosol] + Phosphate [cytosol] + H+ [cytosol] + Vitamin B12 [cytosol]
   Genes: AD017_RS23900

49. choline transport via proton symport
   H+ [extracellular space] + Choline [extracellular space] <=> H+ [cytosol] + Choline [cytosol]
   Genes: AD017_RS03260 and AD017_RS23430 and AD017_RS23795

50. Dipeptide transport via ABC system (gly-glu)
   H2O [cytosol] + ATP [cytosol] + gly-glu-L [extracellular space] => ADP [cytosol] + Phosphate [cytosol] + H+ [cytosol] + gly-glu-L [cytosol]
   Genes: (AD017_RS22885 and AD017_RS09160 and AD017_RS27035 and AD017_RS22175 and AD017_RS11690 and AD017_RS27955 and AD017_RS21320) or (AD017_RS21990 and AD017_RS28170) or (AD017_RS21325 and AD017_RS11695 and AD017_RS22890 and AD017_RS27030 and AD017_RS27950) or (AD017_RS17415 and AD017_RS27020 and AD017_RS11710 and AD017_RS31415 and AD017_RS21340 and AD017_RS27935) or (AD017_RS15970 and AD017_RS14115 and AD017_RS15885 and AD017_RS22160 and AD017_RS22075 and AD017_RS09175 and AD017_RS22895 and AD017_RS21980 and AD017_RS28160)

51. oligopeptide-transporting ATPase, EC 3.6.3.23, 3.A.1.5.-
   H2O [cytosol] + ATP [cytosol] + Ala-Gln [extracellular space] => ADP [cytosol] + Phosphate [cytosol] + H+ [cytosol] + Ala-Gln [cytosol]
   Genes: (AD017_RS22885 and AD017_RS09160 and AD017_RS27035 and AD017_RS22175 and AD017_RS11690 and AD017_RS27955 and AD017_RS21320) or (AD017_RS21990 and AD017_RS28170) or (AD017_RS21325 and AD017_RS11695 and AD017_RS22890 and AD017_RS27030 and AD017_RS27950) or (AD017_RS17415 and AD017_RS27020 and AD017_RS11710 and AD017_RS31415 and AD017_RS21340 and AD017_RS27935) or (AD017_RS15970 and AD017_RS14115 and AD017_RS15885 and AD017_RS22160 and AD017_RS22075 and AD017_RS09175 and AD017_RS22895 and AD017_RS21980 and AD017_RS28160)

52. Uracil permease, EC 2.A.40.-.-
   H+ [extracellular space] + Uracil [extracellular space] <=> H+ [cytosol] + Uracil [cytosol]
   Genes: AD017_RS23800

53. Dipeptide transport via ABC system (met-ala), EC 3.A.1.5.-
   H2O [cytosol] + ATP [cytosol] + met-L-ala-L [extracellular space] => ADP [cytosol] + Phosphate [cytosol] + H+ [cytosol] + met-L-ala-L [cytosol]
   Genes: (AD017_RS22885 and AD017_RS09160 and AD017_RS27035 and AD017_RS22175 and AD017_RS11690 and AD017_RS27955 and AD017_RS21320) or (AD017_RS21990 and AD017_RS28170) or (AD017_RS21325 and AD017_RS11695 and AD017_RS22890 and AD017_RS27030 and AD017_RS27950) or (AD017_RS17415 and AD017_RS27020 and AD017_RS11710 and AD017_RS31415 and AD017_RS21340 and AD017_RS27935) or (AD017_RS15970 and AD017_RS14115 and AD017_RS15885 and AD017_RS22160 and AD017_RS22075 and AD017_RS09175 and AD017_RS21980 and AD017_RS22895 and AD017_RS28160)

54. Dipeptide transport via ABC system (gly-asn), EC 3.A.1.5.-
   H2O [cytosol] + ATP [cytosol] + gly-asn-L [extracellular space] => ADP [cytosol] + Phosphate [cytosol] + H+ [cytosol] + gly-asn-L [cytosol]
   Genes: (AD017_RS22885 and AD017_RS09160 and AD017_RS27035 and AD017_RS22175 and AD017_RS11690 and AD017_RS27955 and AD017_RS21320) or (AD017_RS21990 and AD017_RS28170) or (AD017_RS21325 and AD017_RS11695 and AD017_RS22890 and AD017_RS27030 and AD017_RS27950) or (AD017_RS17415 and AD017_RS27020 and AD017_RS11710 and AD017_RS31415 and AD017_RS21340 and AD017_RS27935) or (AD017_RS15970 and AD017_RS14115 and AD017_RS15885 and AD017_RS22160 and AD017_RS22075 and AD017_RS09175 and AD017_RS21980 and AD017_RS22895 and AD017_RS28160)

55. oligopeptide-transporting ATPase, EC 3.6.3.23, 3.A.1.5.-
   H2O [cytosol] + ATP [cytosol] + Ala-His [extracellular space] => ADP [cytosol] + Phosphate [cytosol] + H+ [cytosol] + Ala-His [cytosol]
   Genes: (AD017_RS22885 and AD017_RS09160 and AD017_RS27035 and AD017_RS22175 and AD017_RS11690 and AD017_RS27955 and AD017_RS21320) or (AD017_RS21990 and AD017_RS28170) or (AD017_RS21325 and AD017_RS11695 and AD017_RS22890 and AD017_RS27030 and AD017_RS27950) or (AD017_RS17415 and AD017_RS27020 and AD017_RS11710 and AD017_RS31415 and AD017_RS21340 and AD017_RS27935) or (AD017_RS15970 and AD017_RS14115 and AD017_RS15885 and AD017_RS22160 and AD017_RS22075 and AD017_RS09175 and AD017_RS22895 and AD017_RS21980 and AD017_RS28160)

56. Myo-inositol transporter 1
   H+ [extracellular space] + L-Inositol [extracellular space] <=> H+ [cytosol] + L-Inositol [cytosol]
   Genes: AD017_RS00075 and AD017_RS25945

57. CO2 transporter via diffusion
   CO2 [extracellular space] <=> CO2 [cytosol]

58. transport of 4-hydroxybenzyl alcohol [extraorganism-cytosol](passive)
   4-Hydroxy-benzylalcohol [cytosol] => 4-Hydroxy-benzylalcohol [extracellular space]

59. Copper transport via ABC system
   H2O [cytosol] + ATP [cytosol] + Cu2+ [extracellular space] => ADP [cytosol] + Phosphate [cytosol] + Cu2+ [cytosol] + H+ [cytosol]
   Genes: AD017_RS14385 and AD017_RS07530 and AD017_RS20565 and AD017_RS29560 and AD017_RS30120 and AD017_RS11935 and AD017_RS30125 and AD017_RS11165

60. Copper-transporting ATPase, EC 3.6.3.-, 3.6.3.4, 3.A.3.-.-
   H2O [cytosol] + ATP [cytosol] + Cu2+ [cytosol] => ADP [cytosol] + Phosphate [cytosol] + Cu2+ [extracellular space] + H+ [cytosol]
   Genes: AD017_RS14385 and AD017_RS07530 and AD017_RS20565 and AD017_RS29560 and AD017_RS30120 and AD017_RS11935 and AD017_RS30125 and AD017_RS11165

61. Mg2+-importing ATPase, EC 3.6.3.2, 7.2.2.m
   H2O [cytosol] + ATP [cytosol] + Mg [extracellular space] => ADP [cytosol] + Phosphate [cytosol] + H+ [cytosol] + Mg [cytosol]

62. magnesium transport in/out via permease (no H+), EC 1.A.35.-.-
   Mg [cytosol] <=> Mg [extracellular space]
   Genes: AD017_RS05945 and AD017_RS08795

63. EX_pro_L_e
   L-Proline [cytosol] <=> L-Proline [extracellular space]
   Genes: AD017_RS30645 and AD017_RS28485 and AD017_RS22100 and AD017_RS07365 and AD017_RS23945 and AD017_RS18615 and AD017_RS30505 and AD017_RS20335 and AD017_RS11830 and AD017_RS27130 and AD017_RS28970 and AD017_RS28900 and AD017_RS23690 and AD017_RS04390

64. L-proline transport in via proton symport
   H+ [extracellular space] + L-Proline [extracellular space] <=> H+ [cytosol] + L-Proline [cytosol]
   Genes: AD017_RS30645 and AD017_RS28485 and AD017_RS22100 and AD017_RS07365 and AD017_RS23945 and AD017_RS18615 and AD017_RS30505 and AD017_RS20335 and AD017_RS11830 and AD017_RS27130 and AD017_RS28970 and AD017_RS28900 and AD017_RS23690 and AD017_RS04390

Genes: AD017_RS21930, AD017_RS21940, AD017_RS14385, AD017_RS20565, AD017_RS07530, AD017_RS29560, AD017_RS30120, AD017_RS11935, AD017_RS30125, AD017_RS11165, AD017_RS25490, AD017_RS22885, AD017_RS09160, AD017_RS27035, AD017_RS22175, AD017_RS11690, AD017_RS27955, AD017_RS21320, AD017_RS21990, AD017_RS28170, AD017_RS21325, AD017_RS11695, AD017_RS22890, AD017_RS27030, AD017_RS27950, AD017_RS17415, AD017_RS27020, AD017_RS11710, AD017_RS31415, AD017_RS21340, AD017_RS27935, AD017_RS15970, AD017_RS14115, AD017_RS15885, AD017_RS22160, AD017_RS22075, AD017_RS09175, AD017_RS21980, AD017_RS22895, AD017_RS28160, AD017_RS04545, AD017_RS14790, AD017_RS05880, AD017_RS21950, AD017_RS31525, AD017_RS21955, AD017_RS22130, AD017_RS31520, AD017_RS22125, AD017_RS31515, AD017_RS21960, AD017_RS31550, AD017_RS31470, AD017_RS22025, AD017_RS20790, AD017_RS28025, AD017_RS28030, AD017_RS20795, AD017_RS05205, AD017_RS22625, AD017_RS22630, AD017_RS18580, AD017_RS28040, AD017_RS08605, AD017_RS28035, AD017_RS00420, AD017_RS00605, AD017_RS23900, AD017_RS07605, AD017_RS26185, AD017_RS01775, AD017_RS02085, AD017_RS01470, AD017_RS30645, AD017_RS28485, AD017_RS22100, AD017_RS07365, AD017_RS23945, AD017_RS18615, AD017_RS30505, AD017_RS20335, AD017_RS11830, AD017_RS27130, AD017_RS28970, AD017_RS28900, AD017_RS23690, AD017_RS04390, AD017_RS28225, AD017_RS20025, AD017_RS28080, AD017_RS05945, AD017_RS08795, AD017_RS22500, AD017_RS11340, AD017_RS22105, AD017_RS16895, AD017_RS09495, AD017_RS08675, AD017_RS04290, AD017_RS03305, AD017_RS10595, AD017_RS22615, AD017_RS22775, AD017_RS07420, AD017_RS26745, AD017_RS30115, AD017_RS12755, AD017_RS11765, AD017_RS11775, AD017_RS11770, AD017_RS03260, AD017_RS23430, AD017_RS23795, AD017_RS23800, AD017_RS00075, AD017_RS25945

Subsystem: Transport